One subsystem of AGORA2 Peptoniphilus senegalensis JC140, a genome-scale metabolic model of Peptoniphilus senegalensis JC140, version 2.01: 7 reactions and 3 genes.
Reactions are grouped by the subsystem they have in other AGORA2 strains.

reaction | equation | compartment | EC | gene rule | PMID
Dimethylallyltranstransferase | Dimethylallyl diphosphate + Isopentenyl diphosphate → Geranyl diphosphate + Diphosphate | cytoplasm | 2.5.1.1 | unknown genes and PTSHG_RS00225 and unknown gene | -
Geranyltranstransferase | Geranyl diphosphate + Isopentenyl diphosphate → Farnesyl diphosphate + Diphosphate | cytoplasm | 2.5.1.10 | unknown genes and PTSHG_RS00225 and unknown gene | -
Farnesyltranstransferase | Farnesyl diphosphate + Isopentenyl diphosphate → 2-trans,6-trans,10-trans-geranylgeranyl diphosphate(3-) + Diphosphate | cytoplasm | 2.5.1.29 | PTSHG_RS00875 | -
Farnesyltranstransferase (Trans, Trans, Cis-Geranylgeranyl Diphosphate-Generating) | Farnesyl diphosphate + Isopentenyl diphosphate → Diphosphate + trans,trans,cis-Geranylgeranyl diphosphate | cytoplasm | 2.5.1.- | PTSHG_RS01560 | -
(S)-2,3-epoxysqualene synthase | lanosterol → (S)-2,3-epoxysqualene | cytoplasm | 5.4.99.7 | - | -
Squalene epoxidase, endoplasmic reticular (nad[c]), reversed | (S)-2,3-epoxysqualene + H2O + NAD+ → H+ + NADH + O2 + squalene | cytoplasm | 1.14.13.132 | - | -
Farnesyl diphosphate synthase | NADP+ + 2 Diphosphate + squalene → 2 Farnesyl diphosphate + H+ + NADPH | cytoplasm | 2.5.1.21 | - | -

Subsystem: Cholesterol metabolism